A KEGG organism pathway
Organism: Agromyces protaetiae (Prokaryotes > Bacteria > Actinomycetota > Agromyces)
The steps and any description are KEGG's general ones. This genome's genes are matched to them by orthology.
Only part of this genome's gene assignments is listed here.

Reaction sequence 1 (genes listed for only part of it):
1) Acetyl-CoA <=> Malonyl-CoA. ATP + Acetyl-CoA + HCO3- <=> ADP + Orthophosphate + Malonyl-CoA (R00742, EC 6.4.1.2). Catalysed by acetyl-CoA/propionyl-CoA/long-chain acyl-CoA carboxylase, biotin carboxylase, biotin carboxyl carrier protein: ET445_15975.
2) Malonyl-CoA => Malonyl-[acyl-carrier protein]. Malonyl-CoA + Acyl-carrier protein <=> CoA + Malonyl-[acyl-carrier protein] (R01626, EC 2.3.1.39). Catalysed by [acyl-carrier-protein] S-malonyltransferase: ET445_12895.
3) From the substrate of step 1: Acetyl-CoA => Acetyl-[acyl-carrier protein]. Reaction R01624.
4) Acetyl-[acyl-carrier protein] + Malonyl-[acyl-carrier protein] => Acetoacetyl-[acp]. Acetyl-[acyl-carrier protein] + Malonyl-[acyl-carrier protein] <=> Acetoacetyl-[acp] + CO2 + Acyl-carrier protein (R04355, EC 2.3.1.179). Catalysed by 3-oxoacyl-[acyl-carrier-protein] synthase II: ET445_12910.
  Alternative to steps 3-4: Acetyl-CoA + Malonyl-[acyl-carrier protein] => Acetoacetyl-[acp]. Acetyl-CoA + Malonyl-[acyl-carrier protein] <=> Acetoacetyl-[acp] + CoA + CO2 (R10707, EC 2.3.1.180). Catalysed by 3-oxoacyl-[acyl-carrier-protein] synthase III: ET445_12900.

Further reactions:
  Acetoacetyl-[acp] <=> (3R)-3-Hydroxybutanoyl-[acyl-carrier protein]. (3R)-3-Hydroxybutanoyl-[acyl-carrier protein] + NADP+ <=> Acetoacetyl-[acp] + NADPH + H+ (R04533, EC 1.1.1.100). Catalysed by 3-oxoacyl-[acyl-carrier protein] reductase: ET445_04825, ET445_05750, ET445_08790, ET445_08830, ET445_12295, ET445_12545.
  Butyryl-[acp] + Malonyl-[acyl-carrier protein] => 3-Oxohexanoyl-[acp]. Butyryl-[acp] + Malonyl-[acyl-carrier protein] <=> 3-Oxohexanoyl-[acp] + CO2 + Acyl-carrier protein (R04952, EC 2.3.1.179). Catalysed by 3-oxoacyl-[acyl-carrier-protein] synthase II: ET445_12910.
  3-Oxohexanoyl-[acp] <=> (3R)-3-Hydroxyhexanoyl-[acyl-carrier protein]. (3R)-3-Hydroxyhexanoyl-[acyl-carrier protein] + NADP+ <=> 3-Oxohexanoyl-[acp] + NADPH + H+ (R04953, EC 1.1.1.100). Catalysed by 3-oxoacyl-[acyl-carrier protein] reductase: ET445_04825, ET445_05750, ET445_08790, ET445_08830, ET445_12295, ET445_12545.
  Hexanoyl-[acp] + Malonyl-[acyl-carrier protein] => 3-Oxooctanoyl-[acp]. Hexanoyl-[acp] + Malonyl-[acyl-carrier protein] <=> 3-Oxooctanoyl-[acp] + CO2 + Acyl-carrier protein (R04957, EC 2.3.1.179). Catalysed by 3-oxoacyl-[acyl-carrier-protein] synthase II: ET445_12910.
  3-Oxooctanoyl-[acp] <=> (3R)-3-Hydroxyoctanoyl-[acyl-carrier protein]. (3R)-3-Hydroxyoctanoyl-[acyl-carrier protein] + NADP+ <=> 3-Oxooctanoyl-[acp] + NADPH + H+ (R04536, EC 1.1.1.100). Catalysed by 3-oxoacyl-[acyl-carrier protein] reductase: ET445_04825, ET445_05750, ET445_08790, ET445_08830, ET445_12295, ET445_12545.
  Octanoyl-[acp] + Malonyl-[acyl-carrier protein] => 3-Oxodecanoyl-[acp]. Octanoyl-[acp] + Malonyl-[acyl-carrier protein] <=> 3-Oxodecanoyl-[acp] + CO2 + Acyl-carrier protein (R04960, EC 2.3.1.179). Catalysed by 3-oxoacyl-[acyl-carrier-protein] synthase II: ET445_12910.
  3-Oxodecanoyl-[acp] <=> (3R)-3-Hydroxydecanoyl-[acyl-carrier protein]. (3R)-3-Hydroxydecanoyl-[acyl-carrier protein] + NADP+ <=> 3-Oxodecanoyl-[acp] + NADPH (R04534, EC 1.1.1.100). Catalysed by 3-oxoacyl-[acyl-carrier protein] reductase: ET445_04825, ET445_05750, ET445_08790, ET445_08830, ET445_12295, ET445_12545.
  Decanoyl-[acp] + Malonyl-[acyl-carrier protein] => 3-Oxododecanoyl-[acp]. Decanoyl-[acp] + Malonyl-[acyl-carrier protein] <=> 3-Oxododecanoyl-[acp] + CO2 + Acyl-carrier protein (R04963, EC 2.3.1.179). Catalysed by 3-oxoacyl-[acyl-carrier-protein] synthase II: ET445_12910.
  3-Oxododecanoyl-[acp] <=> (3R)-3-Hydroxydodecanoyl-[acyl-carrier protein]. (3R)-3-Hydroxydodecanoyl-[acyl-carrier protein] + NADP+ <=> 3-Oxododecanoyl-[acp] + NADPH + H+ (R04964, EC 1.1.1.100). Catalysed by 3-oxoacyl-[acyl-carrier protein] reductase: ET445_04825, ET445_05750, ET445_08790, ET445_08830, ET445_12295, ET445_12545.
  Dodecanoyl-[acyl-carrier protein] + Malonyl-[acyl-carrier protein] => 3-Oxotetradecanoyl-[acp]. Dodecanoyl-[acyl-carrier protein] + Malonyl-[acyl-carrier protein] <=> 3-Oxotetradecanoyl-[acp] + CO2 + Acyl-carrier protein (R04726, EC 2.3.1.179). Catalysed by 3-oxoacyl-[acyl-carrier-protein] synthase II: ET445_12910.
  3-Oxotetradecanoyl-[acp] <=> (3R)-3-Hydroxytetradecanoyl-[acyl-carrier protein]. (3R)-3-Hydroxytetradecanoyl-[acyl-carrier protein] + NADP+ <=> 3-Oxotetradecanoyl-[acp] + NADPH + H+ (R04566, EC 1.1.1.100). Catalysed by 3-oxoacyl-[acyl-carrier protein] reductase: ET445_04825, ET445_05750, ET445_08790, ET445_08830, ET445_12295, ET445_12545.
  Tetradecanoyl-[acp] + Malonyl-[acyl-carrier protein] => 3-Oxohexadecanoyl-[acp]. Tetradecanoyl-[acp] + Malonyl-[acyl-carrier protein] <=> 3-Oxohexadecanoyl-[acp] + CO2 + Acyl-carrier protein (R04968, EC 2.3.1.179). Catalysed by 3-oxoacyl-[acyl-carrier-protein] synthase II: ET445_12910.
  3-Oxohexadecanoyl-[acp] <=> (3R)-3-Hydroxypalmitoyl-[acyl-carrier protein]. (3R)-3-Hydroxypalmitoyl-[acyl-carrier protein] + NADP+ <=> 3-Oxohexadecanoyl-[acp] + NADPH + H+ (R04543, EC 1.1.1.100). Catalysed by 3-oxoacyl-[acyl-carrier protein] reductase: ET445_04825, ET445_05750, ET445_08790, ET445_08830, ET445_12295, ET445_12545.
  Hexadecanoic acid => Palmitoyl-CoA. ATP + Hexadecanoic acid + CoA <=> AMP + Palmitoyl-CoA + Diphosphate (R01280, EC 6.2.1.3). Catalysed by long-chain-fatty-acid---CoA ligase: ET445_08715, ET445_13485.
  Acyl-[acyl-carrier protein] + Malonyl-[acyl-carrier protein] => 3-Oxoacyl-[acyl-carrier protein]. Acyl-[acyl-carrier protein] + Malonyl-[acyl-carrier protein] <=> 3-Oxoacyl-[acyl-carrier protein] + CO2 + Acyl-carrier protein (R02768, EC 2.3.1.179). Catalysed by 3-oxoacyl-[acyl-carrier-protein] synthase II: ET445_12910.
  3-Oxoacyl-[acyl-carrier protein] <=> (3R)-3-Hydroxyacyl-[acyl-carrier protein]. (3R)-3-Hydroxyacyl-[acyl-carrier protein] + NADP+ <=> 3-Oxoacyl-[acyl-carrier protein] + NADPH + H+ (R02767, EC 1.1.1.100). Catalysed by 3-oxoacyl-[acyl-carrier protein] reductase: ET445_04825, ET445_05750, ET445_08790, ET445_08830, ET445_12295, ET445_12545.
  Hexadecanoyl-[acp] + Malonyl-[acyl-carrier protein] => 3-Oxostearoyl-[acp]. Hexadecanoyl-[acp] + Malonyl-[acyl-carrier protein] <=> 3-Oxostearoyl-[acp] + Acyl-carrier protein + CO2 (R07762, EC 2.3.1.179). Catalysed by 3-oxoacyl-[acyl-carrier-protein] synthase II: ET445_12910.
  3-Oxostearoyl-[acp] <=> (3R)-3-Hydroxyoctadecanoyl-[acyl-carrier protein]. 3-Oxostearoyl-[acp] + NADPH + H+ <=> (3R)-3-Hydroxyoctadecanoyl-[acyl-carrier protein] + NADP+ (R07763, EC 1.1.1.100). Catalysed by 3-oxoacyl-[acyl-carrier protein] reductase: ET445_04825, ET445_05750, ET445_08790, ET445_08830, ET445_12295, ET445_12545.
  Long-chain fatty acid => Long-chain acyl-CoA. ATP + Long-chain fatty acid + CoA <=> AMP + Diphosphate + Long-chain acyl-CoA (R00390, EC 6.2.1.3). Catalysed by long-chain-fatty-acid---CoA ligase: ET445_08715, ET445_13485.

The pathway described above: Fatty acid biosynthesis - Agromyces protaetiae
KEGG pathway agf00061
Class: Metabolism > Lipid metabolism

Modules complete in this genome:
  beta-Oxidation, acyl-CoA synthesis (M00086)
